Alanine biosynthesis III

Organism: Oryza sativa Indica Group
Source: Plant Reactome R-OSI-1119319; GO: alanine biosynthetic process (GO:0006523)

Inferred computationally, by protein orthology, from the curated rice pathway; names of forms and residue numbers follow that pathway's proteins.

Parent pathway: Amino acid biosynthesis

Steps (the source gives no order):

(1) Conversion of L-Cys to L-Ala
Equation: a protein L-cysteine + L-Cys -> L-Ala + a protein-S-sulfanylcysteine
Location: mitochondrial matrix
Catalyst: BGIOSGA030542, cysteine desulfurase activity (EC 2.8.1.7)
Where:
  L-Cys = L-cysteine zwitterion
  L-Ala = L-alanine zwitterion

(2) protein L-cysteine+ free L-cysteine->protein-S-sulfanylcysteine+L-alanine plastidic
Equation: a protein L-cysteine + L-Cys -> a protein-S-sulfanylcysteine + L-Ala
Location: plastid stroma
Catalyst: BGIOSGA036353, cysteine desulfurase activity (EC 2.8.1.7)

Members (2): BGIOSGA030542, BGIOSGA036353